A KEGG organism pathway
Organism: Phocoenobacter skyensis (Prokaryotes > Bacteria > other Gammaproteobacteria > Phocoenobacter)
Genes are placed on KEGG's reference pathway by orthology. The organism may not use every step.

Reaction sequence 1
Step 1: Acetyl-CoA <=> Acetyl phosphate. Acetyl-CoA + Orthophosphate <=> CoA + Acetyl phosphate (R00230, EC 2.3.1.8). Catalysed by phosphate acetyltransferase: A6B44_04805.
Step 2: Acetyl phosphate <=> Acetate. ATP + Acetate <=> ADP + Acetyl phosphate (R00315, EC 2.7.2.1). Catalysed by acetate kinase: A6B44_04800.

Reaction sequence 2 (genes listed for only part of it)
Step 1: Acetyl-CoA => Pyruvate. Reaction R01196 or R10866. No gene is listed for this step.
Step 2: Pyruvate => Phosphoenolpyruvate. Reaction R00199 or R00206. No gene is listed for this step.
Step 3: Phosphoenolpyruvate => Oxaloacetate. Orthophosphate + Oxaloacetate <=> H2O + Phosphoenolpyruvate + CO2 (R00345, EC 4.1.1.31). Catalysed by phosphoenolpyruvate carboxylase: A6B44_05980.
Step 4: Oxaloacetate => (S)-Malate. (S)-Malate + NAD+ <=> Oxaloacetate + NADH + H+ (R00342, EC 1.1.1.37). Catalysed by malate dehydrogenase: A6B44_07935.
Step 5: (S)-Malate <=> Fumarate. (S)-Malate <=> Fumarate + H2O (R01082, EC 4.2.1.2). Catalysed by fumarate hydratase, class II: A6B44_10305.
Step 6: Fumarate <=> Succinate. Quinone + Succinate <=> Hydroquinone + Fumarate (R02164, EC 1.3.5.1). Catalysed by succinate dehydrogenase flavoprotein subunit: A6B44_00835; succinate dehydrogenase iron-sulfur subunit: A6B44_00840; succinate dehydrogenase subunit C: A6B44_00845; succinate dehydrogenase subunit D: A6B44_00850.
Step 7: Succinate => Succinyl-CoA. ATP + Succinate + CoA <=> ADP + Orthophosphate + Succinyl-CoA (R00405, EC 6.2.1.5). Catalysed by succinyl-CoA synthetase alpha subunit: A6B44_05345; succinyl-CoA synthetase beta subunit: A6B44_05340.
Step 8: Succinyl-CoA => 2-Oxoglutarate. Reaction R01197. No gene is listed for this step.
Step 9: 2-Oxoglutarate => Isocitrate. Isocitrate + NADP+ <=> 2-Oxoglutarate + CO2 + NADPH + H+ (R00267, EC 1.1.1.42). Catalysed by isocitrate dehydrogenase: A6B44_03905.
Step 10: Isocitrate => cis-Aconitate. Isocitrate <=> cis-Aconitate + H2O (R01900, EC 4.2.1.3). Catalysed by aconitate hydratase 2 / 2-methylisocitrate dehydratase: A6B44_03900.
Step 11: cis-Aconitate => Citrate. Citrate <=> cis-Aconitate + H2O (R01325, EC 4.2.1.3). Catalysed by aconitate hydratase 2 / 2-methylisocitrate dehydratase: A6B44_03900.
Step 12: Citrate => (3S)-Citryl-CoA. Reaction R01322. No gene is listed for this step.
Step 13: (3S)-Citryl-CoA => Oxaloacetate + Acetyl-CoA. Reaction R00354. No gene is listed for this step.

Further reactions
  Acetyl-CoA => Malonyl-CoA. ATP + Acetyl-CoA + HCO3- <=> ADP + Orthophosphate + Malonyl-CoA (R00742, EC 6.4.1.2). Catalysed by acetyl-CoA carboxylase, biotin carboxylase subunit: A6B44_00285; acetyl-CoA carboxylase carboxyl transferase subunit alpha: A6B44_00565; acetyl-CoA carboxylase carboxyl transferase subunit beta: A6B44_03830; acetyl-CoA carboxylase biotin carboxyl carrier protein: A6B44_00280.
  10-Formyltetrahydrofolate => 5,10-Methenyltetrahydrofolate. 5,10-Methenyltetrahydrofolate + H2O <=> 10-Formyltetrahydrofolate + H+ (R01655, EC 3.5.4.9). Catalysed by methylenetetrahydrofolate dehydrogenase (NADP+) / methenyltetrahydrofolate cyclohydrolase: A6B44_01445.
  5,10-Methenyltetrahydrofolate => 5,10-Methylenetetrahydrofolate. 5,10-Methylenetetrahydrofolate + NADP+ <=> 5,10-Methenyltetrahydrofolate + NADPH (R01220, EC 1.5.1.5). Catalysed by methylenetetrahydrofolate dehydrogenase (NADP+) / methenyltetrahydrofolate cyclohydrolase: A6B44_01445.

The pathway described above: Carbon fixation pathways in prokaryotes - Phocoenobacter skyensis
KEGG pathway psky00720
Class: Metabolism > Energy metabolism

Modules complete in this genome
  Phosphate acetyltransferase-acetate kinase pathway, acetyl-CoA => acetate (M00579)
